Organism: Oryza sativa ssp. japonica
Source: MapMan bin assignment (PLAZA 5.0)

Genes assigned to this bin (4):
LOC4339461, Os05g0235450, LOC4334443, LOC4325934

MapMan bin: Phytohormone action > ethylene > perception and signal transduction > receptor regulatory factor (RTE/RTH)
Identifier: 11.5.2.2
Parent bin: Phytohormone action > ethylene > perception and signal transduction
